Amino acid metabolism > biosynthesis > shikimate family > tryptophan > tryptophan synthase heterodimer > subunit beta
Asparagus officinalis, MapMan bin assignment (PLAZA 5.0)

Identifier: 4.1.5.3.5.2
Parent bin: Amino acid metabolism > biosynthesis > shikimate family > tryptophan > tryptophan synthase heterodimer

Genes assigned to this bin (1):
- evm.TU.AsparagusV1_07.3879.V1.1
